glutathione biosynthesis

Organism: Zea mays CML103
Source: MaizeGDB_E2P2_CML103 E2P2 pathway table (computationally predicted pathway/genome database)

Steps:
1. L-glutamate + L-cysteine + ATP => γ-L-glutamyl-L-cysteine + ADP + phosphate + H+ (EC 6.3.2.2; GLUTCYSLIG-RXN)
   enzyme: glutamate--cysteine ligase, encoded by Zm00021ab238730, Zm00021ab269110, Zm00021ab361540
2. glycine + γ-L-glutamyl-L-cysteine + ATP => glutathione + ADP + phosphate + H+ (EC 6.3.2.3; GLUTATHIONE-SYN-RXN)
   enzyme: glutathione synthase, encoded by Zm00021ab115720, Zm00021ab115800, Zm00021ab115830, Zm00021ab115870, Zm00021ab115900, Zm00021ab115920, Zm00021ab115980, Zm00021ab138770

Genes (11): Zm00021ab238730, Zm00021ab269110, Zm00021ab361540, Zm00021ab115720, Zm00021ab115800, Zm00021ab115830, Zm00021ab115870, Zm00021ab115900, Zm00021ab115920, Zm00021ab115980, Zm00021ab138770

Identifier: GLUTATHIONESYN-PWY
Pathway class: Reductant Biosynthesis
Part of: γ-glutamyl cycle
Evidence in the reference record: experimental

Summary (from the reference record of this pathway):
General background: The tripeptide thiol glutathione (GSH; L-γ-glutamyl-L-cysteinylglycine) is ubiquitous in the vast majority of organisms. It is considered the most abundant low-molecular weight plant thiol reaching concentrations up to 2-3 mM in the cytoplasm [PMID 11489184]. In plants glutathione is linked to many processes, particularly to such involved in protection against a variety of environmental stresses [PMID 1530873]. Glutathione is an antioxidant that counteracts reactive oxygen species thus reducing oxidative stress. It is recognized as a major player in detoxifying xenobiotics [PMID 16665956] by forming less reactive or storage conjugates catalyzed by GHS S-transferases [PMID 15012285]. Glutathione has also been reported to detoxify air pollutants such as ozone and sulfur dioxide [PMID 16668420]. GHS is discussed as important storage form of reduced sulfur regulating inter-organ sulfur allocation and its biosynthesis seems to be coupled with the sulfate assimilation pathway (see sulfate reduction II (assimilatory)) [PMID 12481075]. Moreover, glutathione appears to act as signaling compound and its homeostasis is crucial for various pathways involved in cellular defense and sulfur metabolism [PMID 11997376]. Another main function of glutathione is to dispose supra-optimal concentrations of heavy metals such as cadmium that might affect enzyme functions and metabolic networks in plants. As a precursor for phytochelatin, the principal metal-binding agent in plants, glutathione is considered a vital component for the detoxification of heavy metals [PMID 16594069] [PMID 11402187]. About the pathway: The biosynthesis of glutathione is universally catalyzed in all organisms by two enzymes, glutamate-cysteine ligase [PMID 7937837] [PMID 15180996] regarded as the rate-limiting step of the pathway [PMID 1112810] and glutathione synthetase [PMID 8612643] [PMID 8914526] [PMID 15302873]. Those two steps comprise the conversion of L- glutamate, L-cysteine, glycine and 2 ATP to glutathione. The regulation of the plant enzymes is unlike those reported from other eucaryotes. For the glutamate-cysteine ligase a conformational change has been observed as means to modify enzyme activities in response to redox conditions. That differs from mammalian enzymes that regulate activity through a regulatory subunit of the enzyme [PMID 15180996].
